Antheraea proylei nucleopolyhedrovirus TkhulenIBD

Carbohydrate-active enzymes of this genome, by CAZy family (locus or protein name [GenBank protein]).
Taxonomy ID: 2126611
Lineage: Viruses; Viruses incertae sedis; Naldaviricetes; Lefavirales; Baculoviridae; Alphabaculovirus; Alphabaculovirus anpernyi; Antheraea pernyi nucleopolyhedrovirus
Glycoside Hydrolases (GH) in 1 proteins; Polysaccharide Lyases (PL) in 1 proteins; Auxiliary Activitys (AA) in 1 proteins; Carbohydrate-Binding Modules (CBM) in 3 proteins

GH18
  v-chi [AYW35377.1]
PL23
  odv-e66 [AYW35451.1]
AA10
  gp50 [AYW35435.1]
CBM14
  vp91 [AYW35417.1]
  chtB1 [AYW35358.1]
  chtB 2 [AYW35392.1]